Entner-Doudoroff pathway in Rhizobium favelukesii

Class: Carbohydrate metabolism. Proteins placed by automatic annotation (unreviewed entries).

Member: phosphogluconate dehydratase (EC 4.2.1.12). Genes: edd (LPU83_0841, W6R6E6)
  6-phospho-D-gluconate = 2-dehydro-3-deoxy-6-phospho-D-gluconate + H2O [RHEA:17277]
